Glycolysis / Gluconeogenesis in Algicola sagamiensis DSM 14643
Subsystem of EMBL GEMs Algicola sagamiensis DSM 14643, a genome-scale metabolic model of Algicola sagamiensis DSM 14643. It holds 19 reactions and 23 genes.
The model file names no subsystems; reactions are grouped by the subsystem or pathway that their identifiers have in BiGG, VMH, KEGG or MetaCyc, so a group may be only a fragment of its pathway.

- Ethanol + NADP+ <-> Acetaldehyde + H+ + NADPH in the cytosol. Alcohol dehydrogenase (ethanol, NADP) (EC 1.1.1.1, 1.1.1.184, 1.1.1.2), encoded by WP_018693737.1.
- D-Glycerate 2-phosphate <-> H2O + Phosphoenolpyruvate in the cytosol. Enolase (EC 4.2.1.11), encoded by WP_018693465.1.
- ADP + H+ + Phosphoenolpyruvate -> ATP + Pyruvate in the cytosol. Pyruvate kinase (EC 2.7.1.40), encoded by WP_026317971.1 or WP_026318041.1.
- CoA + NAD+ + Pyruvate -> Acetyl-CoA + CO2 + NADH in the cytosol. Pyruvate dehydrogenase (EC 2.3.1.12), encoded by WP_018692418.1 and WP_018692419.1 and WP_018692420.1.
- ATP + H2O + Pyruvate -> AMP + 2 H+ + Phosphoenolpyruvate + Phosphate in the cytosol. Phosphoenolpyruvate synthase (EC 2.7.9.2), encoded by WP_026317784.1.
- ATP + D-Glucose -> ADP + D-Glucose 6-phosphate + H+ in the cytosol. Hexokinase (D-glucose:ATP) (EC 2.7.1.2), encoded by WP_018693753.1.
- D-Glucose 6-phosphate <-> D-Fructose 6-phosphate in the cytosol. Glucose-6-phosphate isomerase (EC 5.3.1.9), encoded by WP_018692096.1.
- ATP + D-Fructose 6-phosphate -> ADP + D-Fructose 1,6-bisphosphate + H+ in the cytosol. Phosphofructokinase (EC 2.7.1.11), encoded by WP_018690712.1.
- D-Fructose 1,6-bisphosphate <-> Dihydroxyacetone phosphate + Glyceraldehyde 3-phosphate in the cytosol. Fructose-bisphosphate aldolase (EC 4.1.2.13), encoded by WP_018693595.1.
- Dihydroxyacetone phosphate <-> Glyceraldehyde 3-phosphate in the cytosol. Triose-phosphate isomerase (EC 5.3.1.1), encoded by WP_018692930.1.
- Glyceraldehyde 3-phosphate + NAD+ + Phosphate <-> 3-Phospho-D-glyceroyl phosphate + H+ + NADH in the cytosol. Glyceraldehyde-3-phosphate dehydrogenase (EC 1.2.1.59), encoded by WP_018693760.1 or WP_018693764.1.
- 3-Phospho-D-glycerate + ATP <-> 3-Phospho-D-glyceroyl phosphate + ADP in the cytosol. Phosphoglycerate kinase (EC 2.7.2.3), encoded by WP_018692930.1 or WP_018693594.1.
- D-Fructose 1,6-bisphosphate + H2O -> D-Fructose 6-phosphate + Phosphate in the cytosol. Fructose-bisphosphatase (EC 3.1.3.11), encoded by WP_018691479.1.
- D-Glycerate 2-phosphate <-> 3-Phospho-D-glycerate in the cytosol. Phosphoglycerate mutase (EC 5.4.2.12), encoded by WP_018691558.1 or WP_018692323.1 or WP_051090566.1.
- Glycogen -> Branching glycogen in the cytosol. 1,4-alpha-glucan branching enzyme (glycogen -> bglycogen) (EC 2.4.1.18), no gene assigned.
- Branching glycogen + Phosphate -> D-Glucose 1-phosphate in the cytosol. Glycogen phosphorylase (EC 2.4.1.1), encoded by WP_018693383.1.
- ATP + D-Glucose 1-phosphate + H+ -> ADPglucose + Diphosphate in the cytosol. Glucose-1-phosphate adenylyltransferase (EC 2.7.7.27), encoded by WP_026317853.1.
- ADPglucose -> ADP + Glycogen + H+ in the cytosol. Glycogen synthase (ADPGlc) (EC 2.4.1.21), encoded by WP_018693852.1.
- Glycogen + Phosphate -> D-Glucose 1-phosphate in the cytosol. Glycogen phosphorylase, encoded by WP_018693383.1.

Genes: WP_018693737.1, WP_018693465.1, WP_018693595.1, WP_018691479.1, WP_018693760.1, WP_018693764.1, WP_018693383.1, WP_018693852.1, WP_026317853.1, WP_018693753.1, WP_018692418.1, WP_018692419.1, WP_018692420.1, WP_018690712.1, WP_018692096.1, WP_018692930.1, WP_018693594.1, WP_018691558.1, WP_018692323.1, WP_051090566.1, WP_026317784.1, WP_026317971.1, WP_026318041.1